A KEGG organism pathway
Organism: Propithecus coquereli (Coquerel's sifaka) (Eukaryotes > Animals > Mammals > Primates)
Derived from the reference map by orthology, which does not show that the pathway is active here.

[Interactions and regulation (reference wiring, genes placed by orthology)]
  DRD2/CNR1 activates GNAI3 group (GNAI3, GNAI1, GNAI2, GNAO1).
  Calcium cation binds CALM2 group (CALM2, CALM1, CALM3, CALML6, CALML4, CALML3, CALML5).
  CALM2 group activates ADCY1 group (ADCY1, ADCY2, ADCY3, ADCY4, ADCY5, ADCY6, ADCY7, ADCY8, ADCY9).
  ADCY1 group activates 3',5'-Cyclic AMP.
  3',5'-Cyclic AMP activates RAPGEF3/RAPGEF4.
  RAPGEF3/RAPGEF4 activates RAP1A/RAP1B/105809043 [RAP1A].
  MRAS inhibits RAPGEF5.
  RAPGEF5 activates RAP1A/RAP1B/105809043 [RAP1A].
  GDP binds RAP1A/RAP1B/105809043 [RAP1A].
  DOCK4 activates RAP1A/RAP1B/105809043 [RAP1A].
  RAP1GAP activates RAP1A/RAP1B/105809043 [RAP1A].
  RAP1A/RAP1B/105809043 [RAP1A] activates APBB1IP, ARAP3, the complex of SRC + FARP2, the complex of VAV1/VAV3/105826682 [VAV] + TIAM1, AFDN, KRIT1, RGS14, RASSF5, PRKD1/PRKD2/PRKD3, BRAF, MAP2K3/MAP2K6, PIK3CA group (PIK3CA, PIK3CD, PIK3CB, PIK3R3, PIK3R2, PIK3R1) and PLCE1.
  RAP1A/RAP1B/105809043 [RAP1A] inhibits ID1 and RALGDS.
  RALGDS activates RALA/RALB and RAC1/RAC2/RAC3.
  ID1 inhibits THBS1.
  ARAP3 activates RHOA.
  RHOA activates ACTB/ACTG1.
  APBB1IP activates TLN2/TLN1, PFN2 group (PFN2, PFN4, PFN1, PFN3) and VASP/ENAH/EVL.
  TLN2/TLN1 activates ITGA2B/105822640 [ITGB3].
  VASP/ENAH/EVL activates ACTB/ACTG1.
  PFN2 group activates ACTB/ACTG1.
  The complex of SRC + FARP2 activates CDC42.
  CDC42 activates ACTB/ACTG1 and the complex of PRKCZ/PRKCI + PARD6G/PARD6A/105820768 [PARD6] + PARD3.
  RASSF5 activates ITGAL group (ITGAL, ITGB2, ITGB1, 105823085 [ITGAM]).
  RGS14 activates ITGAL group.
  KRIT1 activates CTNNB1.
  CTNNB1 activates CDH1.
  AFDN activates CTNND1.
  AFDN inhibits SIPA1.
  SIPA1 activates RAP1A/RAP1B/105809043 [RAP1A].
  CTNND1 activates CDH1.
  The complex of VAV1/VAV3/105826682 [VAV] + TIAM1 activates RAC1/RAC2/RAC3.
  RAC1/RAC2/RAC3 activates the complex of PRKCZ/PRKCI + PARD6G/PARD6A/105820768 [PARD6] + PARD3.
  PIK3CA group activates AKT3/AKT1/AKT2.
  MAP2K3/MAP2K6 activates MAPK14 group (MAPK14, MAPK13, MAPK12, MAPK11).
  BRAF activates MAP2K1/MAP2K2.
  MAP2K1/MAP2K2 activates MAPK1/MAPK3 by phosphorylation.
  PRKD1/PRKD2/PRKD3 activates ITGAL group.
  F2R group (F2R, F2RL3, P2RY1, FPR1, LPAR1, LPAR2, LPAR3, LPAR4, LPAR5, ADORA2A, ADORA2B) activates GNAS/105820083 [GNAS] and GNAQ.
  GNAQ activates PLCB1 group (PLCB1, PLCB4, PLCB2, PLCB3).
  PLCB1 group activates Diacylglycerol and Calcium cation.
  Calcium cation activates RASGRP2.
  RASGRP2 activates RAP1A/RAP1B/105809043 [RAP1A].
  Diacylglycerol activates RASGRP3.
  RASGRP3 activates RAP1A/RAP1B/105809043 [RAP1A].
  GNAS/105820083 [GNAS] activates ADCY1 group.
  SIPA1L1 activates RAP1A/RAP1B/105809043 [RAP1A].
  SIPA1L2 activates RAP1A/RAP1B/105809043 [RAP1A].
  EGF group (EGF, FGF1, FGF2, FGF9, FGF22, FGF7, FGF18, FGF8, FGF20, FGF17, FGF16, FGF10, FGF3, FGF4, FGF19, FGF21, FGF23, NGF, INS, IGF1, PDGFA, PDGFB, PDGFC, CSF1, KITLG, VEGFA, VEGFB, PGF, VEGFD, VEGFC, HGF, ANGPT1, ANGPT2, ANGPT4, EFNA2, EFNA5, EFNA3, EFNA4, EFNA1, 105805030 [FGF], 105822621 [FGF], 105822163 [PDGFC_D], 105822164 [PDGFC_D]) activates EGFR group (EGFR, FGFR1, FGFR2, FGFR3, FGFR4, NGFR, INSR, IGF1R, PDGFRA, PDGFRB, CSF1R, KIT, FLT1, FLT4, KDR, MET, TEK, EPHA2).
  EGFR group activates PLCB1 group and CRK/CRKL.
  CRK/CRKL activates RAPGEF1.
  RAPGEF1 activates RAP1A/RAP1B/105809043 [RAP1A].
  CDH1 activates RAPGEF1.
  BCAR1 activates CRK/CRKL.
  105814175 [TRAV] activates LAT.
  LAT activates the complex of LCP2 + FYB1 + SKAP1.
  CTNNB1 activates MAGI1/MAGI2/MAGI3.
  MAGI1/MAGI2/MAGI3 activates RAPGEF2/RAPGEF6.
  RAPGEF2/RAPGEF6 activates RAP1A/RAP1B/105809043 [RAP1A].
  PLCG1 activates Diacylglycerol and Calcium cation.
  Diacylglycerol activates PRKCA/PRKCB/PRKCG.
  PRKCA/PRKCB/PRKCG activates PRKD1/PRKD2/PRKD3.
  PRKD1/PRKD2/PRKD3 activates RAP1A/RAP1B/105809043 [RAP1A].
  The complex of LCP2 + SKAP1 activates RAP1A/RAP1B/105809043 [RAP1A].
  GTP binds RAP1A/RAP1B/105809043 [RAP1A].
  HRAS group (HRAS, KRAS, NRAS, RRAS) activates BRAF, RAF1 and PLCE1.
  HRAS group binds GTP.
  RAF1 activates MAP2K1/MAP2K2.

[Genes]
  PIK3CA (105806240): LOW QUALITY PROTEIN: phosphatidylinositol 4,5-bisphosphate 3-kinase catalytic subunit alpha isoform [K00922; EC 2.7.1.153]
  PIK3CD (105824997): phosphatidylinositol 4,5-bisphosphate 3-kinase catalytic subunit delta isoform [K00922; EC 2.7.1.153]
  PIK3CB (105826540): phosphatidylinositol 4,5-bisphosphate 3-kinase catalytic subunit beta isoform [K00922; EC 2.7.1.153]
  PLCG1 (105816581): 1-phosphatidylinositol 4,5-bisphosphate phosphodiesterase gamma-1 isoform X1 [K01116; EC 3.1.4.11]
  CTNNB1 (105825335): catenin beta-1 [K02105]
  CALM2 (105805895): calmodulin [K02183]
  CALM1 (105807119): calmodulin [K02183]
  CALM3 (105817634): calmodulin [K02183]
  CALML6 (105820913): LOW QUALITY PROTEIN: calmodulin-like protein 6 [K02183]
  CALML4 (105826829): calmodulin-like protein 4 isoform X1 [K02183]
  CALML3 (105826912): calmodulin-like protein 3 [K02183]
  CALML5 (105826917): calmodulin-like protein 5 [K02183]
  NGF (105810582): beta-nerve growth factor [K02582]
  NGFR (105825293): tumor necrosis factor receptor superfamily member 16 [K02583]
  PIK3R3 (105814042): phosphatidylinositol 3-kinase regulatory subunit gamma [K02649]
  PIK3R2 (105818191): phosphatidylinositol 3-kinase regulatory subunit beta [K02649]
  PIK3R1 (105826612): phosphatidylinositol 3-kinase regulatory subunit alpha isoform X1 [K02649]
  PRKCA (105820421): protein kinase C alpha type [K02677; EC 2.7.11.13]
  HRAS (105816561): GTPase HRas isoform X1 [K02833]
  F2R (105826501): proteinase-activated receptor 1 [K03914]
  DRD2 (105822219): D(2) dopamine receptor isoform X1 [K04145]
  FPR1 (105809538): formyl peptide receptor 1 [K04172]
  F2RL3 (105826285): proteinase-activated receptor 4 [K04236]
  PARD3 (105808527): partitioning defective 3 homolog [K04237]
  ADORA2A (105823743): adenosine receptor A2a [K04266]
  ADORA2B (105816111): adenosine receptor A2b [K04267]
  P2RY1 (105809122): P2Y purinoceptor 1 [K04270]
  LPAR4 (105826176): lysophosphatidic acid receptor 4 [K04275]
  CNR1 (105805325): cannabinoid receptor 1 isoform X1 [K04277]
  LPAR1 (105807752): lysophosphatidic acid receptor 1 isoform X1 [K04289]
  LPAR2 (105818116): lysophosphatidic acid receptor 2 [K04291]
  LPAR3 (105823830): lysophosphatidic acid receptor 3 [K04294]
  RAPGEF4 (105815593): Rap guanine nucleotide exchange factor 4 [K04351]
  105809043: Ras-related protein Rap-1A [K04353]
  RAP1A (105822091): ras-related protein Rap-1A [K04353]
  EGF (105818935): pro-epidermal growth factor [K04357]
  105805030: fibroblast growth factor [K04358]
  FGF9 (105808133): fibroblast growth factor 9 [K04358]
  FGF22 (105811295): fibroblast growth factor 22 [K04358]
  FGF7 (105814474): fibroblast growth factor 7 [K04358]
  FGF18 (105814653): fibroblast growth factor 18 [K04358]
  105822621: fibroblast growth factor [K04358]
  FGF8 (105824289): fibroblast growth factor 8 isoform X1 [K04358]
  FGF20 (105825247): fibroblast growth factor 20 [K04358]
  FGF17 (105825272): fibroblast growth factor 17 isoform X1 [K04358]
  FGF16 (105826180): fibroblast growth factor 16 [K04358]
  FGF10 (105826735): fibroblast growth factor 10 [K04358]
  FGF3 (105826776): fibroblast growth factor 3 [K04358]
  FGF4 (105827331): fibroblast growth factor 4 [K04358]
  PDGFA (105806045): platelet-derived growth factor subunit A isoform X1 [K04359]
  EGFR (105813943): epidermal growth factor receptor isoform X1 [K04361; EC 2.7.10.1]
  FGFR1 (105815854): fibroblast growth factor receptor 1 isoform X1 [K04362; EC 2.7.10.1]
  PDGFRA (105807665): platelet-derived growth factor receptor alpha [K04363; EC 2.7.10.1]
  BRAF (105814677): serine/threonine-protein kinase B-raf [K04365; EC 2.7.11.1]
  RAF1 (105819002): RAF proto-oncogene serine/threonine-protein kinase isoform X1 [K04366; EC 2.7.11.1]
  MAP2K1 (105810783): dual specificity mitogen-activated protein kinase kinase 1 [K04368; EC 2.7.12.2]
  MAP2K2 (105811965): dual specificity mitogen-activated protein kinase kinase 2 [K04369; EC 2.7.12.2]
  MAPK1 (105810199): mitogen-activated protein kinase 1 [K04371; EC 2.7.11.24]
  MAPK3 (105823104): mitogen-activated protein kinase 3 [K04371; EC 2.7.11.24]
  RAC1 (105805988): ras-related C3 botulinum toxin substrate 1 isoform X1 [K04392]
  CDC42 (105815695): cell division control protein 42 homolog isoform X1 [K04393]
  MAP2K3 (105816099): dual specificity mitogen-activated protein kinase kinase 3 [K04432; EC 2.7.12.2]
  MAP2K6 (105824710): dual specificity mitogen-activated protein kinase kinase 6 [K04433; EC 2.7.12.2]
  CRK (105817361): adapter molecule crk isoform X1 [K04438]
  CRKL (105822386): crk-like protein [K04438]
  MAPK14 (105812191): mitogen-activated protein kinase 14 [K04441; EC 2.7.11.24]
  MAPK13 (105812227): mitogen-activated protein kinase 13 [K04441; EC 2.7.11.24]
  MAPK12 (105813949): mitogen-activated protein kinase 12 [K04441; EC 2.7.11.24]
  MAPK11 (105813961): mitogen-activated protein kinase 11 isoform X1 [K04441; EC 2.7.11.24]
  AKT3 (105810397): RAC-gamma serine/threonine-protein kinase isoform X1 [K04456; EC 2.7.11.1]
  AKT1 (105812606): RAC-alpha serine/threonine-protein kinase [K04456; EC 2.7.11.1]
  AKT2 (105820591): RAC-beta serine/threonine-protein kinase [K04456; EC 2.7.11.1]
  RHOA (105819379): transforming protein RhoA [K04513]
  INS (105816531): insulin [K04526]
  INSR (105811840): insulin receptor [K04527; EC 2.7.10.1]
  GNAO1 (105820872): guanine nucleotide-binding protein G(o) subunit alpha isoform X1 [K04534]
  GNAI3 (105813715): guanine nucleotide-binding protein G(k) subunit alpha [K04630]
  GNAI1 (105815218): guanine nucleotide-binding protein G(i) subunit alpha-1 isoform X1 [K04630]
  GNAI2 (105821123): guanine nucleotide-binding protein G(i) subunit alpha-2 isoform X1 [K04630]
  105820083: neuroendocrine secretory protein 55-like [K04632]
  GNAS (105820084): guanine nucleotide-binding protein G(s) subunit alpha isoforms XLas isoform X1 [K04632]
  GNAQ (105815495): guanine nucleotide-binding protein G(q) subunit alpha [K04634]
  ID1 (105804966): DNA-binding protein inhibitor ID-1 [K04680]
  IGF1R (105809892): insulin-like growth factor 1 receptor [K05087; EC 2.7.10.1]
  PDGFRB (105821582): platelet-derived growth factor receptor beta [K05089; EC 2.7.10.1]
  CSF1R (105821583): macrophage colony-stimulating factor 1 receptor [K05090; EC 2.7.10.1]
  KIT (105807681): mast/stem cell growth factor receptor Kit isoform X1 [K05091; EC 2.7.10.1]
  FGFR2 (105808669): fibroblast growth factor receptor 2 [K05093; EC 2.7.10.1]
  FGFR3 (105826215): fibroblast growth factor receptor 3 isoform X1 [K05094; EC 2.7.10.1]
  FGFR4 (105823513): fibroblast growth factor receptor 4 [K05095; EC 2.7.10.1]
  FLT1 (105808489): vascular endothelial growth factor receptor 1 [K05096; EC 2.7.10.1]
  FLT4 (105823644): vascular endothelial growth factor receptor 3 [K05097; EC 2.7.10.1]
  KDR (105807691): vascular endothelial growth factor receptor 2 [K05098; EC 2.7.10.1]
  MET (105817148): hepatocyte growth factor receptor isoform X1 [K05099; EC 2.7.10.1]
  EPHA2 (105824991): ephrin type-A receptor 2 [K05103; EC 2.7.10.1]
  TEK (105812103): angiopoietin-1 receptor [K05121; EC 2.7.10.1]
  GRIN1 (105818713): glutamate receptor ionotropic, NMDA 1 isoform X1 [K05208]
  GRIN2A (105813016): glutamate receptor ionotropic, NMDA 2A isoform X1 [K05209]
  GRIN2B (105816683): glutamate receptor ionotropic, NMDA 2B [K05210]
  VEGFA (105807498): vascular endothelial growth factor A [K05448]
  VEGFD (105805749): vascular endothelial growth factor D [K05449]
  VEGFC (105816267): vascular endothelial growth factor C [K05449]
  PDGFC (105817331): platelet-derived growth factor C isoform X1 [K05450]
  105822163: platelet derived growth factor C/D [K05450]
  105822164: platelet derived growth factor C/D [K05450]
  CSF1 (105825541): macrophage colony-stimulating factor 1 isoform X1 [K05453]
  IGF1 (105815122): insulin-like growth factor I [K05459]
  HGF (105811016): hepatocyte growth factor [K05460]
  KITLG (105815960): kit ligand isoform X1 [K05461]
  EFNA2 (105811312): ephrin-A2 [K05462]
  EFNA5 (105812813): ephrin-A5 [K05462]
  EFNA3 (105821936): ephrin-A3 isoform X1 [K05462]
  EFNA4 (105821937): ephrin-A4 isoform X1 [K05462]
  EFNA1 (105821975): ephrin-A1 isoform X1 [K05462]
  ANGPT1 (105811166): angiopoietin-1 [K05465]
  ANGPT2 (105811628): angiopoietin-2 isoform X1 [K05466]
  ANGPT4 (105827576): angiopoietin-4 [K05467]
  MAGI2 (105815153): membrane-associated guanylate kinase, WW and PDZ domain-containing protein 2 [K05629]
  MAGI1 (105805347): membrane-associated guanylate kinase, WW and PDZ domain-containing protein 1 isoform X1 [K05631]
  CDH1 (105823410): cadherin-1 [K05689]
  CTNND1 (105810037): catenin delta-1 isoform X1 [K05690]
  ACTB (105805953): actin, cytoplasmic 1 [K05692]
  ACTG1 (105819999): actin, cytoplasmic 2 [K05692]
  AFDN (105822030): afadin [K05702]
  SRC (105822028): proto-oncogene tyrosine-protein kinase Src [K05704; EC 2.7.10.2]
  ITGAL (105823192): integrin alpha-L isoform X1 [K05718]
  ITGB1 (105808525): integrin beta-1 [K05719]
  BCAR1 (105808008): breast cancer anti-estrogen resistance protein 1 isoform X1 [K05726]
  VAV1 (105811845): proto-oncogene vav [K05730]
  VAV3 (105813732): guanine nucleotide exchange factor VAV3 [K05730]
  105826682: guanine nucleotide exchange factor VAV [K05730]
  TIAM1 (105820791): T-lymphoma invasion and metastasis-inducing protein 1 isoform X1 [K05731]
  ENAH (105810115): protein enabled homolog [K05746]
  PFN2 (105809150): profilin-2 isoform X1 [K05759]
  PFN4 (105816901): profilin-4 [K05759]
  PFN1 (105822858): profilin-1 isoform X1 [K05759]
  PFN3 (105823494): profilin-3 [K05759]
  PLCB1 (105806167): LOW QUALITY PROTEIN: 1-phosphatidylinositol 4,5-bisphosphate phosphodiesterase beta-1 [K05858; EC 3.1.4.11]
  PLCB4 (105806182): 1-phosphatidylinositol 4,5-bisphosphate phosphodiesterase beta-4 isoform X1 [K05858; EC 3.1.4.11]
  PLCB2 (105814456): 1-phosphatidylinositol 4,5-bisphosphate phosphodiesterase beta-2 [K05858; EC 3.1.4.11]
  PLCB3 (105827297): 1-phosphatidylinositol 4,5-bisphosphate phosphodiesterase beta-3 isoform X1 [K05858; EC 3.1.4.11]
  PLCE1 (105822719): 1-phosphatidylinositol 4,5-bisphosphate phosphodiesterase epsilon-1 isoform X1 [K05860; EC 3.1.4.11]
  PRKCI (105806935): protein kinase C iota type [K06069; EC 2.7.11.13]
  PRKD1 (105813232): serine/threonine-protein kinase D1 [K06070; EC 2.7.11.13]
  PRKD2 (105817641): serine/threonine-protein kinase D2 [K06070; EC 2.7.11.13]
  PRKD3 (105817957): serine/threonine-protein kinase D3 [K06070; EC 2.7.11.13]
  FARP2 (105824491): FERM, RhoGEF and pleckstrin domain-containing protein 2 [K06082]
  105820768: partitioning defective 6 homolog beta [K06093]
  PARD6G (105821165): partitioning defective 6 homolog gamma [K06093]
  PARD6A (105823326): partitioning defective 6 homolog alpha isoform X1 [K06093]
  MAGI3 (105810568): membrane-associated guanylate kinase-related [K06112]
  TLN2 (105810968): talin-2 [K06271]
  TLN1 (105820004): talin-1 isoform X1 [K06271]
  VASP (105817680): vasodilator-stimulated phosphoprotein isoform X1 [K06274]
  RAPGEF1 (105806663): rap guanine nucleotide exchange factor 1 isoform X1 [K06277]
  105823085: integrin alpha-M-like [K06461]
  ITGB2 (105817083): LOW QUALITY PROTEIN: integrin beta-2 [K06464]
  ITGA2B (105822120): integrin alpha-IIb [K06476]
  105822640: integrin beta-3-like [K06493]
  LCP2 (105814637): lymphocyte cytosolic protein 2 [K07361]
  LAT (105806063): linker for activation of T-cells family member 1 [K07362]
  KRAS (105807545): GTPase KRas [K07827]
  NRAS (105810591): GTPase NRas [K07828]
  RRAS (105809401): ras-related protein R-Ras [K07829]
  MRAS (105826598): ras-related protein M-Ras [K07831]
  RALA (105818508): ras-related protein Ral-A [K07834]
  RALB (105810655): ras-related protein Ral-B [K07835]
  RAP1B (105808407): ras-related protein Rap-1b [K07836]
  RAC2 (105805204): ras-related C3 botulinum toxin substrate 2 [K07860]
  RAC3 (105820016): ras-related C3 botulinum toxin substrate 3 [K07861]
  SIPA1 (105827384): signal-induced proliferation-associated gene 1 [K08013]
  RAPGEF3 (105805565): rap guanine nucleotide exchange factor 3 [K08014]
  RASSF5 (105805866): ras association domain-containing protein 5 isoform X1 [K08015]
  RAPGEF2 (105816487): rap guanine nucleotide exchange factor 2 isoform X1 [K08018]
  RAPGEF5 (105822458): rap guanine nucleotide exchange factor 5 [K08019]
  RAPGEF6 (105821019): Rap guanine nucleotide exchange factor 6 [K08020]
  ADCY1 (105812499): adenylate cyclase type 1 [K08041; EC 4.6.1.1]
  ADCY2 (105821322): adenylate cyclase type 2 [K08042; EC 4.6.1.1]
  ADCY3 (105816960): adenylate cyclase type 3 [K08043; EC 4.6.1.1]
  ADCY4 (105812764): adenylate cyclase type 4 [K08044; EC 4.6.1.1]
  ADCY5 (105808688): adenylate cyclase type 5 [K08045; EC 4.6.1.1]
  ADCY6 (105818188): adenylate cyclase type 6 [K08046; EC 4.6.1.1]
  ADCY7 (105808848): adenylate cyclase type 7 [K08047; EC 4.6.1.1]
  ADCY8 (105813348): adenylate cyclase type 8 isoform X1 [K08048; EC 4.6.1.1]
  ADCY9 (105813177): adenylate cyclase type 9 isoform X1 [K08049; EC 4.6.1.1]
  LPAR5 (105805090): lysophosphatidic acid receptor 5 [K08390]
  RALGDS (105806629): ral guanine nucleotide dissociation stimulator isoform X1 [K08732]
  105814175: T cell receptor alpha chain V region [K10784]
  RASGRP2 (105827379): RAS guanyl-releasing protein 2 [K12361]
  RASGRP3 (105816884): ras guanyl-releasing protein 3 [K12362]
  ARAP3 (105811557): arf-GAP with Rho-GAP domain, ANK repeat and PH domain-containing protein 3 isoform X1 [K12490]
  THBS1 (105814426): thrombospondin-1 [K16857]
  VEGFB (105827300): vascular endothelial growth factor B [K16858]
  PGF (105819783): placenta growth factor isoform X1 [K16859]
  PDGFB (105805188): platelet-derived growth factor subunit B [K17386]
  DOCK4 (105817124): dedicator of cytokinesis protein 4 [K17697]
  FYB1 (105814521): FYN binding protein [K17698]
  SKAP1 (105823041): src kinase associated phosphoprotein 1 [K17699]
  RAP1GAP (105815707): RAP1 GTPase activating protein 1 [K17700]
  SIPA1L1 (105819902): signal-induced proliferation-associated 1 like protein 1 [K17701]
  SIPA1L2 (105823195): signal-induced proliferation-associated 1 like protein 2 [K17702]
  SIPA1L3 (105820614): signal-induced proliferation-associated 1 like protein 3 [K17703]
  APBB1IP (105818758): amyloid beta A4 precursor protein-binding family B member 1-interacting protein [K17704]
  KRIT1 (105820125): krev interaction trapped protein 1 [K17705]
  RGS14 (105823495): regulator of G-protein signaling 14 [K17706]
  FGF1 (105811549): fibroblast growth factor 1 [K18496]
  FGF2 (105815256): fibroblast growth factor 2 [K18497]
  PRKCZ (105820937): protein kinase C zeta type [K18952; EC 2.7.11.13]
  PRKCB (105810946): protein kinase C beta type isoform X1 [K19662; EC 2.7.11.13]
  PRKCG (105809569): protein kinase C gamma type [K19663; EC 2.7.11.13]
  FGF23 (105822617): fibroblast growth factor 23 [K22428]
  FGF21 (105809321): fibroblast growth factor 21 [K22429]
  FGF19 (105827330): fibroblast growth factor 19 [K22603]
  EVL (105814977): Ena/VASP-like protein [K23487]

Name of this pathway: Rap1 signaling pathway - Propithecus coquereli (Coquerel's sifaka)
KEGG pathway pcoq04015
Class: Environmental Information Processing > Signal transduction

Rap1 is a small GTPase that controls diverse processes, such as cell adhesion, cell-cell junction formation and cell polarity. Like all G proteins, Rap1 cycles between an inactive GDP-bound and an active GTP-bound conformation. A variety of extracellular signals control this cycle through the regulation of several unique guanine nucleotide exchange factors (GEFs) and GTPase activating proteins (GAPs). Rap1 plays a dominant role in the control of cell-cell and cell-matrix interactions by regulating the function of integrins and other adhesion molecules in various cell types. Rap1 also regulates MAP kinase (MAPK) activity in a manner highly dependent on the context of cell types.
